Pathway: Lysine degradation - Sphingomonas suaedae
KEGG pathway ssua00310
Organism: Sphingomonas suaedae (Prokaryotes > Bacteria > Alphaproteobacteria > Sphingomonas)
Derived from the reference map by orthology, which does not show that the pathway is active here.
Class: Metabolism > Amino acid metabolism

## Reactions
- 5-Oxopentanoate <=> Glutarate. 5-Oxopentanoate + NAD+ + H2O <=> Glutarate + NADH + H+ (R02401, EC 1.2.1.20). Catalysed by succinate-semialdehyde dehydrogenase / glutarate-semialdehyde dehydrogenase: FPZ54_08445.
- Glutarate => Glutaryl-CoA. Glutarate + Succinyl-CoA <=> Glutaryl-CoA + Succinate (R13035, EC 2.8.3.-). Catalysed by glutaryl-CoA transferase: FPZ54_14730.
- Glutaryl-CoA => Crotonoyl-CoA. Glutaryl-CoA + Electron-transferring flavoprotein <=> Crotonoyl-CoA + Reduced electron-transferring flavoprotein + CO2 (R02488, EC 1.3.8.6). Catalysed by glutaryl-CoA dehydrogenase: FPZ54_14740.
- Crotonoyl-CoA => (S)-3-Hydroxybutanoyl-CoA. (S)-3-Hydroxybutanoyl-CoA <=> Crotonoyl-CoA + H2O (R03026, EC 4.2.1.17). Catalysed by enoyl-CoA hydratase: FPZ54_00915.
- Acetoacetyl-CoA => Acetyl-CoA. 2 Acetyl-CoA <=> CoA + Acetoacetyl-CoA (R00238, EC 2.3.1.9). Catalysed by acetyl-CoA C-acetyltransferase: FPZ54_08280, FPZ54_10825, FPZ54_11465.
- [Dihydrolipoyllysine-residue succinyltransferase] S-glutaryldihydrolipoyllysine => Glutaryl-CoA. Glutaryl-CoA + Enzyme N6-(dihydrolipoyl)lysine <=> CoA + [Dihydrolipoyllysine-residue succinyltransferase] S-glutaryldihydrolipoyllysine (R02571, EC 2.3.1.61). Catalysed by 2-oxoglutarate dehydrogenase E2 component (dihydrolipoamide succinyltransferase): odhB (FPZ54_09695).
- Enzyme N6-(dihydrolipoyl)lysine => Enzyme N6-(lipoyl)lysine. Enzyme N6-(dihydrolipoyl)lysine + NAD+ <=> Enzyme N6-(lipoyl)lysine + NADH + H+ (R07618, EC 1.8.1.4). Catalysed by dihydrolipoyl dehydrogenase: lpdA (FPZ54_01070), lpdA (FPZ54_09705).
- 4-Trimethylammoniobutanal => 4-Trimethylammoniobutanoate. 4-Trimethylammoniobutanal + NAD+ + H2O <=> 4-Trimethylammoniobutanoate + NADH + H+ (R03283, EC 1.2.1.3). Catalysed by aldehyde dehydrogenase (NAD+): FPZ54_07970, FPZ54_18035.
